Quinolate metabolism in Nyctiprogne leucopyga

Class: Secondary metabolite metabolism. Proteins placed by automatic annotation (unreviewed entries).

Member: aminocarboxymuconate-semialdehyde decarboxylase (EC 4.1.1.45). Genes: Acmsd (NYCLEU_R05279, A0A7L4CHR6)
  (2Z,4Z)-2-amino-3-carboxymuconate 6-semialdehyde + H(+) = 2-aminomuconate 6-semialdehyde + CO2 [RHEA:16557]
